One subsystem of EMBL GEMs Nocardia inohanensis NBRC 100128, a genome-scale metabolic model of Nocardia inohanensis NBRC 100128: 3 reactions and 2 genes.
The model file names no subsystems; reactions are grouped by the subsystem or pathway that their identifiers have in BiGG, VMH, KEGG or MetaCyc, so a group may be only a fragment of its pathway.

reaction | equation | compartment | EC | gene rule | PMID
B-ketoacyl synthetase (octadecanoate) | Acetyl-CoA + 23 H+ + 8 Malonyl-CoA + 16 NADPH -> 8 CO2 + 9 CoA + 7 H2O + 16 NADP+ + Octadecanoate (n-C18:0) | cytosol | 2.3.1.41 | WP_067826853.1 and WP_084524101.1 | -
B-ketoacyl synthetase (n-C18:1) | Acetyl-CoA + 22 H+ + 8 Malonyl-CoA + 15 NADPH -> 8 CO2 + 9 CoA + 7 H2O + 15 NADP+ + Octadecenoate (n-C18:1) | cytosol | - | WP_067826853.1 and WP_084524101.1 | -
B-ketoacyl synthetase (n-C16:1) | Acetyl-CoA + 19 H+ + 7 Malonyl-CoA + 13 NADPH -> 7 CO2 + 8 CoA + 6 H2O + Hexadecenoate (n-C16:1) + 13 NADP+ | cytosol | - | WP_067826853.1 and WP_084524101.1 | -

Subsystem: Fatty acid synthesis